Organism: Halalkalicoccus paucihalophilus. Proteins placed by automatic annotation (unreviewed entries).

Member: 5-amino-6-(D-ribitylamino)uracil--L-tyrosine 4-hydroxyphenyl transferase (EC 2.5.1.147). Genes: cofH (HAPAU_13430, A0A151AEX3)
  5-amino-6-(D-ribitylamino)uracil + L-tyrosine + S-adenosyl-L-methionine = 5-amino-5-(4-hydroxybenzyl)-6-(D-ribitylimino)-5,6-dihydrouracil + 2-iminoacetate + 5'-deoxyadenosine + L-methionine + H(+) [RHEA:55200]
Member: 7,8-didemethyl-8-hydroxy-5-deazariboflavin synthase (EC 4.3.1.32). Genes: cofG (HAPAU_13450, A0A151AF84)
  5-amino-5-(4-hydroxybenzyl)-6-(D-ribitylimino)-5,6-dihydrouracil + S-adenosyl-L-methionine = 7,8-didemethyl-8-hydroxy-5-deazariboflavin + 5'-deoxyadenosine + L-methionine + NH4(+) + H(+) [RHEA:55204]

Pathway: coenzyme F0 biosynthesis (cofactor biosynthesis) in Halalkalicoccus paucihalophilus.
